One subsystem of Gut microbiome atlas model msp_0417, a genome-scale metabolic model of unclassified Alistipes (metagenomic species pangenome msp_0417): 11 reactions.
The model file names no subsystems; reactions are grouped by the subsystem or pathway that their identifiers have in BiGG, VMH, KEGG or MetaCyc, so a group may be only a fragment of its pathway.

1. 5'-deoxy-5-fluorocytidine aminohydrolase, EC 3.5.4.5
   NH3 + Doxifluridine → H2O + H+ + 5'-Deoxy-5-fluorocytidine  (cytosol)

2. 5-fluorouridine:phosphate alpha-D-ribosyltransferase, EC 2.4.2.3
   Ribose 1-phosphate + 5-FU ⇌ Phosphate + H+ + 5-Fluorouridine  (cytosol)

3. ATP:5-fluorouridine 5'-phosphotransferase, EC 2.7.1.48
   ATP + 5-Fluorouridine ⇌ ADP + 5-Fluorouridine monophosphate  (cytosol)

4. 5-fluorouridine monophosphate:diphosphate, EC 2.4.2.10
   PRPP + 5-FU → PPi + 5-Fluorouridine monophosphate  (cytosol)

5. ATP:5-fluorodeoxyuridine 5'-phosphotransferase, EC 2.7.1.21
   ATP + Floxuridine → ADP + 5-Fluorodeoxyuridine monophosphate  (cytosol)

6. 6-thioinosine 5'-monophosphate:diphosphate, EC 2.4.2.8
   PRPP + Mercaptopurine ⇌ PPi + 6-Thioinosine 5'-monophosphate  (cytosol)

7. 6-thioinosine 5'-monophosphate:NAD+ oxidoreductase, EC 1.1.1.205
   H2O + NAD + 6-Thioinosine 5'-monophosphate ⇌ NADH + H+ + 6-Thioxanthine 5'-monophosphate  (cytosol)

8. 6-methylthiopurine 5'-monophosphate ribonucleotide:diphosphate, EC 2.4.2.8
   PRPP + 6-Methylmercaptopurine → PPi + 6-Methylthioinosine-5'-monophosphate  (cytosol)

9. 6-thioguanosine monophosphate:diphosphate, EC 2.4.2.8
   PRPP + Thioguanine ⇌ PPi + 6-Thioguanosine monophosphate  (cytosol)

10. 6-thioxanthine 5'-monophosphate:L-glutamine amido-ligase, EC 6.3.5.2
   PPi + AMP + L-Glutamate + H+ + 6-Thioguanosine monophosphate → H2O + ATP + L-Glutamine + 6-Thioxanthine 5'-monophosphate  (cytosol)

11. SN38 glucuronide glucuronosohydrolase, EC 3.2.1.31
   H2O + SN-38G → Glucuronate + SN-38  (cytosol)

Subsystem: Drug metabolism - other enzymes